Pathway: Alanine, aspartate and glutamate metabolism - Pseudomonas anuradhapurensis
KEGG pathway panh00250
Organism: Pseudomonas anuradhapurensis (Prokaryotes > Bacteria > other Gammaproteobacteria > Pseudomonas)
Derived from the reference map by orthology, which does not show that the pathway is active here.
Class: Metabolism > Amino acid metabolism

Reactions:
- 4-Aminobutanoate <=> Succinate semialdehyde. 4-Aminobutanoate + 2-Oxoglutarate <=> Succinate semialdehyde + L-Glutamate (R01648, EC 2.6.1.19). Catalysed by 5-aminovalerate/4-aminobutyrate aminotransferase: gabT (HU763_000970).
- Succinate semialdehyde => Succinate. Succinate semialdehyde + NAD+ + H2O <=> Succinate + NADH + H+ (R00713, EC 1.2.1.16, 1.2.1.24). Catalysed by succinate-semialdehyde dehydrogenase / glutarate-semialdehyde dehydrogenase: gabD (HU763_000965); succinate-semialdehyde dehydrogenase: HU763_012225.
- Succinate semialdehyde => Succinate. Succinate semialdehyde + NADP+ + H2O <=> Succinate + NADPH + H+ (R00714, EC 1.2.1.16, 1.2.1.79). Catalysed by succinate-semialdehyde dehydrogenase / glutarate-semialdehyde dehydrogenase: gabD; succinate-semialdehyde dehydrogenase: HU763_012225.
- L-Glutamate <=> Ammonia + 2-Oxoglutarate. L-Glutamate + NAD+ + H2O <=> 2-Oxoglutarate + Ammonia + NADH + H+ (R00243, EC 1.4.1.2). Catalysed by glutamate dehydrogenase: HU763_008385.
- L-Glutamate <=> Ammonia + 2-Oxoglutarate. L-Glutamate + NADP+ + H2O <=> 2-Oxoglutarate + Ammonia + NADPH + H+ (R00248, EC 1.4.1.13, 1.4.1.4). Catalysed by glutamate dehydrogenase (NADP+): gdhA (HU763_003550); glutamate synthase (NADPH) large chain: gltB (HU763_022905); glutamate synthase (NADPH) small chain: HU763_022900.
- L-Glutamine + 2-Oxoglutarate => L-Glutamate. 2 L-Glutamate + NADP+ <=> L-Glutamine + 2-Oxoglutarate + NADPH + H+ (R00114, EC 1.4.1.13). Catalysed by glutamate synthase (NADPH) large chain: gltB; glutamate synthase (NADPH) small chain: HU763_022900.
- L-Glutamate => L-Glutamine. ATP + L-Glutamate + Ammonia <=> ADP + Orthophosphate + L-Glutamine (R00253, EC 6.3.1.2). Catalysed by glutamine synthetase: HU763_008920, HU763_012210, HU763_017235, HU763_017685, glnA (HU763_022675), HU763_023475, HU763_023480, HU763_024085.
- L-Glutamine => Ammonia + L-Glutamate. L-Glutamine + H2O <=> L-Glutamate + Ammonia (R00256, EC 3.5.1.2, 6.3.5.5). Catalysed by glutaminase: glsB (HU763_014855); carbamoyl-phosphate synthase large subunit: carB (HU763_021130); carbamoyl-phosphate synthase small subunit: carA (HU763_021135).
- L-Glutamine => Carbamoyl phosphate. 2 ATP + L-Glutamine + HCO3- + H2O <=> 2 ADP + Orthophosphate + L-Glutamate + Carbamoyl phosphate (R00575, EC 6.3.5.5). Catalysed by carbamoyl-phosphate synthase large subunit: carB; carbamoyl-phosphate synthase small subunit: carA.
- 2-Oxoglutaramate => 2-Oxoglutarate. 2-Oxoglutaramate + H2O <=> 2-Oxoglutarate + Ammonia (R00269, EC 3.5.1.3). Catalysed by omega-amidase: HU763_004535.
- L-Glutamine => D-Glucosamine 6-phosphate. L-Glutamine + D-Fructose 6-phosphate <=> L-Glutamate + D-Glucosamine 6-phosphate (R00768, EC 2.6.1.16). Catalysed by glutamine---fructose-6-phosphate transaminase (isomerizing): glmS (HU763_024535).
- L-Glutamine => 5-Phosphoribosylamine. 5-Phosphoribosylamine + Diphosphate + L-Glutamate <=> L-Glutamine + 5-Phospho-alpha-D-ribose 1-diphosphate + H2O (R01072, EC 2.4.2.14). Catalysed by amidophosphoribosyltransferase: purF (HU763_007930).
- (S)-1-Pyrroline-5-carboxylate <=> L-Glutamate. (S)-1-Pyrroline-5-carboxylate + NAD+ + 2 H2O <=> L-Glutamate + NADH + H+ (R00707, EC 1.2.1.88). Catalysed by RHH-type transcriptional regulator, proline utilization regulon repressor / proline dehydrogenase / delta 1-pyrroline-5-carboxylate dehydrogenase: putA (HU763_022165).
- (S)-1-Pyrroline-5-carboxylate <=> L-Glutamate. (S)-1-Pyrroline-5-carboxylate + NADP+ + 2 H2O <=> L-Glutamate + NADPH + H+ (R00708, EC 1.2.1.88). Catalysed by RHH-type transcriptional regulator, proline utilization regulon repressor / proline dehydrogenase / delta 1-pyrroline-5-carboxylate dehydrogenase: putA.
- L-Alanine <=> Pyruvate. L-Alanine + 2-Oxoglutarate <=> Pyruvate + L-Glutamate (R00258, EC 2.6.1.2). Catalysed by alanine-synthesizing transaminase: HU763_007510.
- 2-Oxosuccinamate => Oxaloacetate. 2-Oxosuccinamate + H2O <=> Oxaloacetate + Ammonia (R00348, EC 3.5.1.3). Catalysed by omega-amidase: HU763_004535.
- L-Aspartate <=> Oxaloacetate. L-Aspartate + 2-Oxoglutarate <=> Oxaloacetate + L-Glutamate (R00355, EC 2.6.1.1). Catalysed by aspartate aminotransferase: HU763_013980.
- L-Aspartate => Oxaloacetate. L-Aspartate + H2O + Oxygen <=> Oxaloacetate + Ammonia + Hydrogen peroxide (R00357, EC 1.4.3.16). Catalysed by L-aspartate oxidase: nadB (HU763_019350).
- L-Asparagine => L-Aspartate. L-Asparagine + H2O <=> L-Aspartate + Ammonia (R00485, EC 3.5.1.1). Catalysed by L-asparaginase: HU763_002645, HU763_018720.
- L-Aspartate => Fumarate. L-Aspartate <=> Fumarate + Ammonia (R00490, EC 4.3.1.1). Catalysed by aspartate ammonia-lyase: aspA (HU763_024275).
- L-Aspartate <=> L-Asparagine. ATP + L-Aspartate + L-Glutamine + H2O <=> AMP + Diphosphate + L-Asparagine + L-Glutamate (R00578, EC 6.3.5.4). Catalysed by asparagine synthase (glutamine-hydrolysing): HU763_006685, asnB (HU763_007155).
- L-Aspartate => N6-(1,2-Dicarboxyethyl)-AMP. GTP + IMP + L-Aspartate <=> GDP + Orthophosphate + N6-(1,2-Dicarboxyethyl)-AMP (R01135, EC 6.3.4.4). Catalysed by adenylosuccinate synthase: HU763_021895.
- N6-(1,2-Dicarboxyethyl)-AMP => Fumarate. N6-(1,2-Dicarboxyethyl)-AMP <=> Fumarate + AMP (R01083, EC 4.3.2.2). Catalysed by adenylosuccinate lyase: purB (HU763_015435).
- L-Aspartate => N-Carbamoyl-L-aspartate. Carbamoyl phosphate + L-Aspartate <=> Orthophosphate + N-Carbamoyl-L-aspartate (R01397, EC 2.1.3.2). Catalysed by aspartate carbamoyltransferase catalytic subunit: HU763_022415.
- L-Aspartate => N-(L-Arginino)succinate. ATP + L-Citrulline + L-Aspartate <=> AMP + Diphosphate + N-(L-Arginino)succinate (R01954, EC 6.3.4.5). Catalysed by argininosuccinate synthase: HU763_019065.
- N-(L-Arginino)succinate => Fumarate. N-(L-Arginino)succinate <=> Fumarate + L-Arginine (R01086, EC 4.3.2.1). Catalysed by argininosuccinate lyase: argH (HU763_000785).
